CTP biosynthesis via salvage pathway in Bizionia myxarmorum

Class: Pyrimidine metabolism. Proteins placed by automatic annotation (unreviewed entries).

Sub-pathway: CTP from cytidine
Step 1 of 3: uridine/cytidine kinase (EC 2.7.1.48). Genes: ES674_10310 (A0A5D0R822)
  uridine + ATP = UMP + ADP + H(+) [RHEA:16825]
  cytidine + ATP = CMP + ADP + H(+) [RHEA:24674]
